A KEGG organism pathway
Organism: Cavenderia fasciculata (cellular slime mold) (Eukaryotes > Protists > Amoebozoa > Dictyostelia)
The steps and any description are KEGG's general ones. This genome's genes are matched to them by orthology.

Genes:
- polA (DFA_07628): mitochondrial DNA polymerase A [K02335; EC 2.7.7.7]
- culD (DFA_00338): cullin [K10609]
- repE (DFA_05237): UV-damaged DNA binding protein1 [K10610]
- rad4 (DFA_03564): DNA repair protein Rad4 family protein [K10838]
- rcbA (DFA_11642): repC-binding protein A [K10839]
- ercc8 (DFA_07850): WD40 repeat-containing protein [K10570]
- ercc6 (DFA_07887): SNF2-related domain-containing protein [K10841]
- rpb1 (DFA_09469): RNA polymerase II largest subunit [K03006; EC 2.7.7.6]
- rpb2 (DFA_03939): RNA polymerase II core subunit [K03010; EC 2.7.7.6]
- rpb3 (DFA_07782): RNA polymerase II core subunit [K03011]
- rpb4 (DFA_01521): DNA-directed RNA polymerase II subunit 4 [K03012]
- rpb6 (DFA_01374): RNA polymerase II core subunit [K03014]
- rpb8 (DFA_08762): RNA polymerase II core subunit [K03016]
- rpb9 (DFA_03549): RNA polymerase II core subunit [K03017]
- rpb10 (DFA_07321): RNA polymerase N/8 kDa subunit [K03007]
- rpb12 (DFA_02110): RNA polymerase [K03009]
- cdk7 (DFA_01639): p34-cdc2 protein [K02202; EC 2.7.11.22, 2.7.11.23]
- mnat1 (DFA_02507): CDK-activating kinase assembly factor MAT1 [K10842]
- repB (DFA_12137): transcription factor IIH subunit [K10843; EC 5.6.2.4]
- repD (DFA_07199): transcription factor IIH component [K10844; EC 5.6.2.3]
- gtf2h1 (DFA_02968): general transcription factor IIH component [K03141]
- gtf2h2 (DFA_04777): TFIIH subunit [K03142]
- gtf2h3 (DFA_04918): general transcription factor IIH [K03143]
- gtf2h4 (DFA_01523): general transcription factor IIH [K03144]
- DFA_11908: hypothetical protein [K10846]
- rfa1 (DFA_11249): putative ssDNA-binding protein [K07466]
- ercc4 (DFA_01831): DNA excision repair protein 4 [K10848; EC 3.1.-.-]
- ercc1 (DFA_11925): DNA excision repair protein 1 [K10849]
- polD1 (DFA_11259): DNA polymerase delta catalytic subunit [K02327; EC 2.7.7.7]
- polD2 (DFA_00408): DNA polymerase delta subunit 2 [K02328]
- DFA_10336: hypothetical protein [K03504]
- DFA_07560: putative DNA polymerase epsilon subunit A [K02324; EC 2.7.7.7]
- DFA_03758: putative DNA polymerase epsilon subunit B [K02325; EC 2.7.7.7]
- DFA_10079: putative histone-like transcription factor [K03506; EC 2.7.7.7]
- pcna (DFA_09637): proliferating cell nuclear antigen [K04802]
- rfc1 (DFA_01781): replication factor C subunit [K10754]
- rfc2 (DFA_10865): replication factor C subunit [K10755]
- rfc4 (DFA_02273): replication factor C subunit [K10755]
- rfc5 (DFA_05360): replication factor C subunit [K10756]
- rfc3 (DFA_09939): replication factor C subunit [K10756]
- lig1 (DFA_07246): DNA ligase I [K10747; EC 6.5.1.1, 6.5.1.6, 6.5.1.7]

This pathway is Nucleotide excision repair - Cavenderia fasciculata (cellular slime mold).
KEGG pathway dfa03420
Class: Genetic Information Processing > Replication and repair

Nucleotide excision repair (NER) is a mechanism to recognize and repair bulky DNA damage caused by compounds, environmental carcinogens, and exposure to UV-light. In humans hereditary defects in the NER pathway are linked to at least three diseases: xeroderma pigmentosum (XP), Cockayne syndrome (CS), and trichothiodystrophy (TTD). The repair of damaged DNA involves at least 30 polypeptides within two different sub-pathways of NER known as transcription-coupled repair (TCR-NER) and global genome repair (GGR-NER). TCR refers to the expedited repair of lesions located in the actively transcribed strand of genes by RNA polymerase II (RNAP II). In GGR-NER the first step of damage recognition involves XPC-hHR23B complex together with XPE complex (in prokaryotes, uvrAB complex). The following steps of GGR-NER and TCR-NER are similar.

Related pathways:
- RNA polymerase; Ubiquitin mediated proteolysis
